# Pentose phosphate pathway - Mycolicibacterium gadium
KEGG pathway mgad00030
Organism: Mycolicibacterium gadium (Prokaryotes > Bacteria > Actinomycetota > Mycolicibacterium)
Genes are placed on KEGG's reference pathway by orthology. The organism may not use every step.
Class: Metabolism > Carbohydrate metabolism

The pentose phosphate pathway is a process of glucose turnover that produces NADPH as reducing equivalents and pentoses as essential parts of nucleotides. There are two different phases in the pathway. One is irreversible oxidative phase in which glucose-6P is converted to ribulose-5P by oxidative decarboxylation, and NADPH is generated. The other is reversible non-oxidative phase in which phosphorylated sugars are interconverted to generate xylulose-5P, ribulose-5P, and ribose-5P. Phosphoribosyl pyrophosphate (PRPP) formed from ribose-5P is an activated compound used in the biosynthesis of histidine and purine/pyrimidine nucleotides. This pathway map also shows the Entner-Doudoroff pathway where 6-P-gluconate is dehydrated and then cleaved into pyruvate and glyceraldehyde-3P.

[Pentose phosphate pathway (Pentose phosphate cycle) (module M00004, complete in this genome)]
1. beta-D-Glucose 6-phosphate => D-Glucono-1,5-lactone 6-phosphate. beta-D-Glucose 6-phosphate + NADP+ <=> D-Glucono-1,5-lactone 6-phosphate + NADPH + H+ (R02736, EC 1.1.1.363, 1.1.1.49). Catalysed by glucose-6-phosphate 1-dehydrogenase: zwf_1 (MGAD_12100), zwf_2 (MGAD_27790), zwf1 (MGAD_30630). Alternatively: beta-D-Glucose 6-phosphate + NAD+ <=> D-Glucono-1,5-lactone 6-phosphate + NADH + H+ (R10907, EC 1.1.1.363). Catalysed by glucose-6-phosphate 1-dehydrogenase: zwf_1, zwf_2, zwf1.
2. D-Glucono-1,5-lactone 6-phosphate => 6-Phospho-D-gluconate. D-Glucono-1,5-lactone 6-phosphate + H2O <=> 6-Phospho-D-gluconate (R02035, EC 3.1.1.31). Catalysed by 6-phosphogluconolactonase: pgl (MGAD_12120).
3. 6-Phospho-D-gluconate => D-Ribulose 5-phosphate. 6-Phospho-D-gluconate + NADP+ <=> D-Ribulose 5-phosphate + CO2 + NADPH + H+ (R01528, EC 1.1.1.44). Catalysed by 6-phosphogluconate dehydrogenase: gnd (MGAD_07670), MGAD_30640, MGAD_42380. Alternatively: 6-Phospho-D-gluconate + NAD+ <=> D-Ribulose 5-phosphate + CO2 + NADH + H+ (R10221, EC 1.1.1.343). Catalysed by 6-phosphogluconate dehydrogenase: gnd, MGAD_30640, MGAD_42380.
4. D-Ribulose 5-phosphate <=> D-Xylulose 5-phosphate (R01529, EC 5.1.3.1). Catalysed by ribulose-phosphate 3-epimerase: rpe_1 (MGAD_12410), rpe_2 (MGAD_46500).
5. From the product of step 3: D-Ribulose 5-phosphate <=> D-Ribose 5-phosphate. D-Ribose 5-phosphate <=> D-Ribulose 5-phosphate (R01056, EC 5.3.1.6). Catalysed by ribose 5-phosphate isomerase B: rpiB (MGAD_58240).
6. D-Ribose 5-phosphate + D-Xylulose 5-phosphate <=> Sedoheptulose 7-phosphate + D-Glyceraldehyde 3-phosphate. Sedoheptulose 7-phosphate + D-Glyceraldehyde 3-phosphate <=> D-Ribose 5-phosphate + D-Xylulose 5-phosphate (R01641, EC 2.2.1.1). Catalysed by transketolase: tkt_1 (MGAD_12080), tkt_2 (MGAD_46080).
7. Sedoheptulose 7-phosphate + D-Glyceraldehyde 3-phosphate <=> D-Erythrose 4-phosphate + D-Fructose 6-phosphate (R08575, EC 2.2.1.2). Catalysed by transaldolase: tal (MGAD_12090).
8. D-Erythrose 4-phosphate + D-Xylulose 5-phosphate <=> D-Fructose 6-phosphate + D-Glyceraldehyde 3-phosphate. D-Fructose 6-phosphate + D-Glyceraldehyde 3-phosphate <=> D-Erythrose 4-phosphate + D-Xylulose 5-phosphate (R01067, EC 2.2.1.1). Catalysed by transketolase: tkt_1, tkt_2.
9. D-Fructose 6-phosphate <=> alpha-D-Glucose 6-phosphate. alpha-D-Glucose 6-phosphate <=> D-Fructose 6-phosphate (R13199, EC 5.3.1.9). Catalysed by glucose-6-phosphate isomerase: pgi (MGAD_32990).
10. alpha-D-Glucose 6-phosphate <=> beta-D-Glucose 6-phosphate (R02739, EC 5.3.1.9). Catalysed by glucose-6-phosphate isomerase: pgi.

[Formaldehyde assimilation, ribulose monophosphate pathway (module M00345, partly present)]
1. D-Ribulose 5-phosphate + Formaldehyde <=> D-arabino-Hex-3-ulose 6-phosphate. Reaction R05338. No gene is listed for this step.
2. D-arabino-Hex-3-ulose 6-phosphate <=> D-Fructose 6-phosphate. Reaction R05339. No gene is listed for this step.
3. D-Fructose 6-phosphate => D-Fructose 1,6-bisphosphate. ATP + D-Fructose 6-phosphate <=> ADP + D-Fructose 1,6-bisphosphate (R00756, EC 2.7.1.11). Catalysed by 6-phosphofructokinase 2: pfkB (MGAD_22440); ATP-dependent phosphofructokinase / diphosphate-dependent phosphofructokinase: pfkA (MGAD_18490).
4. D-Fructose 1,6-bisphosphate <=> D-Glyceraldehyde 3-phosphate. D-Fructose 1,6-bisphosphate <=> Glycerone phosphate + D-Glyceraldehyde 3-phosphate (R01068, EC 4.1.2.13). Catalysed by fructose-bisphosphate aldolase, class I: MGAD_05480, MGAD_46100; fructose-bisphosphate aldolase, class II: fbaA (MGAD_47730).

[Further reactions]
* D-Ribose 5-phosphate <=> 5-Phospho-alpha-D-ribose 1-diphosphate. ATP + D-Ribose 5-phosphate <=> AMP + 5-Phospho-alpha-D-ribose 1-diphosphate (R01049, EC 2.7.6.1). Catalysed by ribose-phosphate pyrophosphokinase: prs (MGAD_31070).
* D-Xylulose 5-phosphate => D-Glyceraldehyde 3-phosphate. D-Xylulose 5-phosphate + Orthophosphate <=> Acetyl phosphate + D-Glyceraldehyde 3-phosphate + H2O (R01621, EC 4.1.2.9). Catalysed by xylulose-5-phosphate/fructose-6-phosphate phosphoketolase: MGAD_07900.
* D-Fructose 6-phosphate <=> D-Fructose 1,6-bisphosphate. Diphosphate + D-Fructose 6-phosphate <=> Orthophosphate + D-Fructose 1,6-bisphosphate (R00764, EC 2.7.1.90). Catalysed by ATP-dependent phosphofructokinase / diphosphate-dependent phosphofructokinase: pfkA.
* D-Fructose 1,6-bisphosphate => D-Fructose 6-phosphate. D-Fructose 1,6-bisphosphate + H2O <=> D-Fructose 6-phosphate + Orthophosphate (R00762, EC 3.1.3.11). Catalysed by fructose-1,6-bisphosphatase I / sedoheptulose-1,7-bisphosphatase: fbp (MGAD_46480); fructose-1,6-bisphosphatase II: glpX (MGAD_52350).
* alpha-D-Glucose 6-phosphate <=> beta-D-Fructose 6-phosphate (R02740, EC 5.3.1.9). Catalysed by glucose-6-phosphate isomerase: pgi.
* D-Gluconic acid => 6-Phospho-D-gluconate. ATP + D-Gluconic acid <=> ADP + 6-Phospho-D-gluconate (R01737, EC 2.7.1.12). Catalysed by gluconokinase: aroK_1 (MGAD_09880).
* D-Glucono-1,5-lactone => D-Gluconic acid. D-Glucono-1,5-lactone + H2O <=> D-Gluconic acid (R01519, EC 3.1.1.17). Catalysed by gluconolactonase: MGAD_50940.
* D-Ribose <=> D-Ribose 5-phosphate. ATP + D-Ribose <=> ADP + D-Ribose 5-phosphate (R01051, EC 2.7.1.15). Catalysed by ribokinase: rbsK (MGAD_00770).
* alpha-D-Ribose 1-phosphate <=> D-Ribose 5-phosphate (R01057, EC 5.4.2.2). Catalysed by phosphoglucomutase: pgm (MGAD_20280).
* beta-D-Glucose <=> D-Glucono-1,5-lactone. beta-D-Glucose + NAD+ <=> D-Glucono-1,5-lactone + NADH + H+ (R01520, EC 1.1.1.47). Catalysed by glucose 1-dehydrogenase: MGAD_50740.
* beta-D-Glucose <=> D-Glucono-1,5-lactone. beta-D-Glucose + NADP+ <=> D-Glucono-1,5-lactone + NADPH + H+ (R01521, EC 1.1.1.47). Catalysed by glucose 1-dehydrogenase: MGAD_50740.
* 2-Deoxy-D-ribose 5-phosphate <=> D-Glyceraldehyde 3-phosphate. 2-Deoxy-D-ribose 5-phosphate <=> D-Glyceraldehyde 3-phosphate + Acetaldehyde (R01066, EC 4.1.2.4). Catalysed by deoxyribose-phosphate aldolase: deoC (MGAD_49030).
* Deoxyribose <=> 2-Deoxy-D-ribose 5-phosphate. 2-Deoxy-D-ribose 5-phosphate + ADP <=> Deoxyribose + ATP (R02750, EC 2.7.1.15). Catalysed by ribokinase: rbsK.

[Other genes on the map]
* gdh_1 (MGAD_13450): threonine dehydrogenase [K22969; EC 1.1.1.47]

[Compounds on the reference map, across all species]
Pyruvate; D-Glucose; D-Fructose 6-phosphate; D-Ribose 5-phosphate; D-Glyceraldehyde 3-phosphate; 5-Phospho-alpha-D-ribose 1-diphosphate; D-Ribose; 3-Phospho-D-glycerate; D-Glucono-1,5-lactone; D-Ribulose 5-phosphate; 2-Dehydro-3-deoxy-D-gluconate; beta-D-Glucose; D-Xylulose 5-phosphate; D-Gluconic acid; D-Glycerate; D-Erythrose 4-phosphate; 6-Phospho-D-gluconate; D-Fructose 1,6-bisphosphate; D-Glyceraldehyde; alpha-D-Ribose 1-phosphate; 2-Phospho-D-glycerate; alpha-D-Glucose 6-phosphate; 2-Deoxy-D-ribose 1-phosphate; 2-Deoxy-D-ribose 5-phosphate; D-Ribose 1,5-bisphosphate; beta-D-Glucose 6-phosphate; D-Ribulose 1,5-bisphosphate; 6-Phospho-2-dehydro-D-gluconate; D-Glucono-1,5-lactone 6-phosphate; Deoxyribose; Sedoheptulose; 2-Amino-2-deoxy-D-gluconate; 2-Dehydro-3-deoxy-6-phospho-D-gluconate; Sedoheptulose 7-phosphate; D-arabino-Hex-3-ulose 6-phosphate; 2-Keto-D-gluconic acid; D-Glucosaminate-6-phosphate

[Modules complete in this genome]
* Pentose phosphate pathway (Pentose phosphate cycle) (M00004)
* PRPP biosynthesis, ribose-5P => PRPP (M00005)
* Pentose phosphate pathway, oxidative phase, glucose-6P => ribulose-5P (M00006)
* Pentose phosphate pathway, non-oxidative phase, fructose-6P => ribose-5P (M00007)

[Related pathways]
* Glycolysis / Gluconeogenesis; Pentose and glucuronate interconversions; Galactose metabolism; Purine metabolism; Pyrimidine metabolism; Histidine metabolism; Glyoxylate and dicarboxylate metabolism; Vitamin B6 metabolism
